A KEGG organism pathway
Organism: Methanogenium organophilum (Prokaryotes > Archaea > Methanobacteriota > Methanogenium)
Derived from the reference map by orthology, which does not show that the pathway is active here.

Genes:
- OU421_03280: NOP5/NOP56 family protein [K14564]
- OU421_10165: RNA-protein complex protein Nop10 [K11130]
- OU421_06185: ribonuclease III [K03685; EC 3.1.26.3]
- OU421_03170: ribonuclease P protein component 1 [K03538; EC 3.1.26.5]
- OU421_01840: ribonuclease P [K03537; EC 3.1.26.5]
- OU421_01845: ribonuclease P [K03539; EC 3.1.26.5]
- OU421_00095: 50S ribosome-binding GTPase [K06943]
- OU421_09815: translation initiation factor IF-6 [K03264]
- OU421_01830: ribosome assembly factor SBDS [K14574]
- OU421_04130: adenylate kinase family protein [K18532; EC 2.7.4.3]
- OU421_06305: serine protein kinase RIO [K07178; EC 2.7.11.1]
- OU421_04500: serine/threonine protein phosphatase [K07179; EC 2.7.11.1]

Name of this pathway: Ribosome biogenesis in eukaryotes - Methanogenium organophilum
KEGG pathway mou03008
Class: Genetic Information Processing > Translation

Ribosomes are the cellular factories responsible for making proteins. In eukaryotes, ribosome biogenesis involves the production and correct assembly of four rRNAs and about 80 ribosomal proteins. It requires hundreds of factors not present in the mature particle. In the absence of these proteins, ribosome biogenesis is stalled and cell growth is terminated even under optimal growth conditions. The primary pre-rRNA transcript is assembled into the 90S pre-ribosome, which contains both 40S and 60S assembly factors. Within this complex, the pre-rRNA is cleaved. pre-60S ribosomes are subjected to several sequential processing steps in the nucleoplasm involving numerous assembly intermediates before it is exported to the cytoplasm and matured into the 60S ribosomal subunit. The pre-40S ribosome is matured to the small ribosomal subunit in the cytoplasm by cleavage.
